# Photosynthesis > photophosphorylation > photosystem II > photosynthetic acclimation > non-photochemical quenching (NPQ) > qH-type antenna quenching > NPQ-regulatory protein (ROQH1)

Organism: Asparagus officinalis
Source: MapMan bin assignment (PLAZA 5.0)

Genes assigned to this bin (2):
- evm.TU.AsparagusV1_01.2611.V1.1
- evm.TU.AsparagusV1_04.3071.V1.1

Identifier: 1.1.1.5.3.2.3
Parent bin: Photosynthesis > photophosphorylation > photosystem II > photosynthetic acclimation > non-photochemical quenching (NPQ) > qH-type antenna quenching
